Organism: Candidatus Termititenax dinenymphae. Proteins placed by automatic annotation (unreviewed entries).

Member: tRNA (guanine(46)-N(7))-methyltransferase (EC 2.1.1.33). Genes: trmB (RDn1_205, A0A388TKI7)
  guanosine(46) in tRNA + S-adenosyl-L-methionine = N(7)-methylguanosine(46) in tRNA + S-adenosyl-L-homocysteine [RHEA:42708]

Pathway: N(7)-methylguanine-tRNA biosynthesis (trna modification) in Candidatus Termititenax dinenymphae.
